Clusters of the STRING functional association network
Organism: Trifolium pratense

Siderophore metabolic process, and Aldo/keto reductase family: L195_g050339, L195_g031642, L195_g051755, L195_g055180, L195_g029125, L195_g036873, L195_g037265, L195_g039826, L195_g019254, L195_g023185, L195_g003232, L195_g003882, L195_g013006, L195_g014536
Siderophore metabolic process, and Aldo/keto reductase family: L195_g031642, L195_g051755, L195_g023185, L195_g003882, L195_g014536
Aldo/keto reductase, conserved site: L195_g050339, L195_g055180, L195_g029125, L195_g037265, L195_g019254
Aldo-keto reductase (NADP) activity: L195_g037276, L195_g042182, L195_g019955, L195_g023433, L195_g010998
Siderophore metabolic process, and Aldo/keto reductase family: L195_g013130, L195_g033868, L195_g040592, L195_g015083, L195_g012803
Mixed, incl. Schiff base-forming aldolase, conserved site, and Aldo-keto reductase: L195_g060216, L195_g056634, L195_g032522, L195_g032666, L195_g036572, L195_g043827, L195_g043991, L195_g024783
Dihydrodipicolinate synthetase family, and Dihydrodipicolinate reductase, C-terminal: L195_g033167, L195_g035290, L195_g015270, L195_g001641, L195_g011389
Acyl chain remodeling of DAG and TAG, and Glycerol kinase activity: L195_g028380, L195_g033519, L195_g020312, L195_g004344, L195_g014314
Medium-chain dehydrogenase/reductase: L195_g058469, L195_g059726, L195_g051518, L195_g059856, L195_g059981, L195_g052429, L195_g053402, L195_g055166, L195_g033988, L195_g035764, L195_g035791, L195_g036008, L195_g036007, L195_g037190, L195_g045567, L195_g045806, L195_g024794, L195_g004729
Medium-chain dehydrogenase/reductase: L195_g052429, L195_g053402, L195_g055166, L195_g036008, L195_g024794, L195_g004729
Medium-chain dehydrogenase/reductase: L195_g058469, L195_g059856, L195_g033988, L195_g035791, L195_g045567, L195_g045806
Mixed, incl. NADPH dehydrogenase (quinone) activity, and Putative rRNA methylase: L195_g050573, L195_g059735, L195_g052344, L195_g054959, L195_g033701, L195_g042144, L195_g046449, L195_g022028, L195_g022442, L195_g024034, L195_g025139, L195_g025596, L195_g008760, L195_g009368, L195_g013438, L195_g013725
NADPH dehydrogenase (quinone) activity: L195_g050573, L195_g059735, L195_g052344, L195_g033701, L195_g046449, L195_g022028, L195_g022442, L195_g025139, L195_g008760, L195_g013438, L195_g013725
NADPH dehydrogenase (quinone) activity: L195_g052344, L195_g033701, L195_g022028, L195_g022442, L195_g008760
NADH:flavin oxidoreductase / NADH oxidase family, and Chlorophyllide a oxygenase [overall] activity: L195_g059358, L195_g051782, L195_g053432, L195_g061574, L195_g053751, L195_g063896, L195_g056753, L195_g027220, L195_g028293, L195_g026733, L195_g030618, L195_g033843, L195_g034165, L195_g034367, L195_g035858, L195_g036205, L195_g036434, L195_g037120, L195_g038660, L195_g041071, L195_g044664, L195_g045747, L195_g045825, L195_g047569, L195_g015781, L195_g015780, L195_g016375, L195_g018129, L195_g021009, L195_g026036, L195_g008628, L195_g014090
NADH:flavin oxidoreductase / NADH oxidase family, and Chlorophyllide a oxygenase [overall] activity: L195_g059358, L195_g051782, L195_g053432, L195_g061574, L195_g053751, L195_g063896, L195_g056753, L195_g027220, L195_g028293, L195_g026733, L195_g030618, L195_g033843, L195_g035858, L195_g036205, L195_g036434, L195_g037120, L195_g038660, L195_g041071, L195_g044664, L195_g045747, L195_g045825, L195_g047569, L195_g015780, L195_g018129, L195_g021009, L195_g026036, L195_g008628
NADH:flavin oxidoreductase / NADH oxidase family, and Chlorophyllide a oxygenase [overall] activity: L195_g059358, L195_g051782, L195_g053432, L195_g061574, L195_g053751, L195_g063896, L195_g056753, L195_g027220, L195_g035858, L195_g036205, L195_g036434, L195_g038660, L195_g041071, L195_g044664, L195_g045747, L195_g045825, L195_g047569, L195_g015780, L195_g018129, L195_g021009, L195_g026036, L195_g008628
NADH:flavin oxidoreductase / NADH oxidase family, and Chlorophyllide a oxygenase [overall] activity: L195_g051782, L195_g053432, L195_g061574, L195_g053751, L195_g063896, L195_g056753, L195_g035858, L195_g036205, L195_g041071, L195_g044664, L195_g045825, L195_g047569, L195_g015780, L195_g018129, L195_g021009, L195_g026036, L195_g008628
NADH:flavin oxidoreductase / NADH oxidase family: L195_g053432, L195_g061574, L195_g063896, L195_g056753, L195_g035858, L195_g036205, L195_g041071, L195_g044664, L195_g045825, L195_g047569, L195_g015780, L195_g021009
NADH:flavin oxidoreductase / NADH oxidase family: L195_g061574, L195_g063896, L195_g041071, L195_g044664, L195_g045825
Chlorophyllide a oxygenase [overall] activity, and NADH:flavin oxidoreductase / NADH oxidase family: L195_g051782, L195_g053751, L195_g018129, L195_g026036, L195_g008628
Mediator complex, and Medium-chain fatty acid-CoA ligase activity: MED10, L195_g058551, MED10-2, L195_g061277, L195_g053401, L195_g056238, L195_g028792, MED6, L195_g026027, L195_g029865, L195_g030148, L195_g030540, L195_g031587, L195_g033936, L195_g034216, L195_g035543, L195_g035897, L195_g036180, L195_g036513, L195_g037671, L195_g038790, L195_g043164, L195_g043473, L195_g045727, L195_g019096, L195_g020780, L195_g021004, L195_g021094, L195_g022312, L195_g025261, L195_g026066, L195_g000329, L195_g000991, L195_g002862, L195_g002865, L195_g002864, L195_g003183, L195_g004237, L195_g004572, L195_g005486, L195_g005701, L195_g007439, L195_g010449, L195_g010595, L195_g010975, L195_g012319, L195_g012733, L195_g013152
Mediator complex, and Medium-chain fatty acid-CoA ligase activity: MED10, L195_g058551, MED10-2, L195_g061277, L195_g053401, L195_g056238, L195_g028792, MED6, L195_g026027, L195_g029865, L195_g030148, L195_g030540, L195_g031587, L195_g034216, L195_g035543, L195_g036180, L195_g036513, L195_g037671, L195_g038790, L195_g043164, L195_g045727, L195_g019096, L195_g020780, L195_g021004, L195_g021094, L195_g022312, L195_g026066, L195_g000329, L195_g000991, L195_g002862, L195_g002865, L195_g002864, L195_g003183, L195_g004237, L195_g005486, L195_g005701, L195_g007439, L195_g010449, L195_g010595, L195_g010975, L195_g012319, L195_g012733, L195_g013152
Mediator complex, and O-FUCOSYLTRANSFERASE1-like: MED10, L195_g058551, MED10-2, L195_g053401, L195_g056238, L195_g028792, MED6, L195_g026027, L195_g029865, L195_g030148, L195_g031587, L195_g034216, L195_g035543, L195_g036180, L195_g037671, L195_g038790, L195_g043164, L195_g045727, L195_g019096, L195_g020780, L195_g021004, L195_g021094, L195_g026066, L195_g000329, L195_g000991, L195_g002862, L195_g002865, L195_g002864, L195_g003183, L195_g004237, L195_g005701, L195_g007439, L195_g010449, L195_g010595, L195_g010975, L195_g012733, L195_g013152
Mediator complex: MED10, L195_g058551, MED10-2, L195_g053401, L195_g056238, L195_g028792, MED6, L195_g026027, L195_g029865, L195_g030148, L195_g031587, L195_g034216, L195_g035543, L195_g019096, L195_g020780, L195_g021004, L195_g021094, L195_g026066, L195_g000329, L195_g000991, L195_g002862, L195_g002865, L195_g002864, L195_g003183, L195_g004237, L195_g005701, L195_g007439, L195_g010449, L195_g010595, L195_g010975, L195_g012733, L195_g013152
Mixed, incl. Core mediator complex, and Mediator of RNA polymerase II transcription subunit 22: MED10, L195_g058551, MED10-2, L195_g053401, MED6, L195_g026027, L195_g029865, L195_g030148, L195_g031587, L195_g034216, L195_g035543, L195_g019096, L195_g021004, L195_g021094, L195_g026066, L195_g000329, L195_g000991, L195_g002862, L195_g002864, L195_g003183, L195_g004237, L195_g005701, L195_g007439, L195_g010595, L195_g010975, L195_g012733, L195_g013152
Mixed, incl. Core mediator complex, and Megasporocyte nucleus: MED10, L195_g058551, MED10-2, L195_g053401, MED6, L195_g026027, L195_g030148, L195_g035543, L195_g021004, L195_g021094, L195_g026066, L195_g000329, L195_g000991, L195_g004237, L195_g005701, L195_g007439, L195_g010595, L195_g010975, L195_g012733, L195_g013152
Core mediator complex, and Megasporocyte nucleus: MED10, L195_g053401, L195_g026027, L195_g030148, L195_g035543, L195_g021094, L195_g000329, L195_g000991, L195_g010975, L195_g013152
Core mediator complex: MED10, L195_g026027, L195_g000991, L195_g010975, L195_g013152
Mixed, incl. Megasporocyte nucleus, and Mediator complex, subunit Med10: MED10-2, MED6, L195_g005701, L195_g007439, L195_g010595
Mixed, incl. O-FUCOSYLTRANSFERASE1-like, and Mediator of RNA polymerase II transcription subunit 22: L195_g029865, L195_g031587, L195_g034216, L195_g019096, L195_g002864, L195_g003183
Brassinosteroid biosynthesis, and Saponin metabolic process: L195_g023562, L195_g051053, L195_g047904, L195_g028383, L195_g032960, L195_g033699, L195_g046278, L195_g046463, L195_g016767, L195_g017963, L195_g009402, L195_g019828, L195_g021881, L195_g025234, L195_g026818, L195_g001721, L195_g001723, L195_g006126, L195_g006761, L195_g012049, L195_g014894
Mixed, incl. Brassinosteroid biosynthesis, and Saponin metabolic process: L195_g023562, L195_g047904, L195_g032960, L195_g033699, L195_g046278, L195_g046463, L195_g016767, L195_g017963, L195_g009402, L195_g019828, L195_g025234, L195_g026818, L195_g006761
Cytochrome P450, B-class, and 4,8,12-trimethyltrideca-1,3,7,11-tetraene synthase activity: L195_g047904, L195_g033699, L195_g046278, L195_g009402, L195_g019828
Brassinosteroid biosynthesis: L195_g028383, L195_g021881, L195_g001721, L195_g006126, L195_g012049
Mixed, incl. Monoterpene metabolic process, and Wax biosynthetic process: L195_g050046, L195_g056869, L195_g029925, L195_g030819, L195_g031561, L195_g031728, L195_g033243, L195_g035102, L195_g036144, L195_g036143, L195_g036664, L195_g039659, L195_g040609, L195_g042493, L195_g044454, L195_g044817, L195_g045091, L195_g046432, L195_g016225, L195_g019065, L195_g022180, L195_g003506, L195_g004990, L195_g007566, L195_g009480, L195_g014715
Mixed, incl. Monoterpene metabolic process, and Wax biosynthetic process: L195_g050046, L195_g056869, L195_g029925, L195_g031728, L195_g033243, L195_g036144, L195_g036664, L195_g039659, L195_g040609, L195_g042493, L195_g044454, L195_g044817, L195_g046432, L195_g016225, L195_g019065, L195_g022180, L195_g003506, L195_g004990, L195_g009480, L195_g014715
Mixed, incl. Monoterpene metabolic process, and Cytochrome P450, E-class, group IV: L195_g050046, L195_g056869, L195_g029925, L195_g036144, L195_g036664, L195_g039659, L195_g040609, L195_g042493, L195_g044454, L195_g044817, L195_g046432, L195_g016225, L195_g022180, L195_g003506, L195_g009480
Mixed, incl. Monoterpene metabolic process, and Cytochrome P450, E-class, group IV: L195_g056869, L195_g029925, L195_g036144, L195_g042493, L195_g044454, L195_g022180, L195_g003506, L195_g009480
Mixed, incl. Monoterpene metabolic process, and 3-beta hydroxysteroid dehydrogenase/isomerase: L195_g050046, L195_g036664, L195_g039659, L195_g040609, L195_g044817, L195_g046432, L195_g016225
